Organism: Physcomitrium patens
Source: MapMan bin assignment (MapMan store resource 542)

Component (5):
pp3c15_7960v3.1, pp3c15_8020v3.1, pp3c1_24550v3.1, pp3c9_10370v3.1, pp3c9_10380v3.1

E2 component Ubc32 (1):
pp3c7_24370v3.1

E2 component Ubc33/34 (1):
pp3c22_19100v3.1

MapMan bin: Protein homeostasis > ubiquitin-proteasome system > N-degron pathways > Ac/N-degron pathway > Doa10 E3 ubiquitin ligase complex
Identifier: 19.2.1.1.1
Parent bin: Protein homeostasis > ubiquitin-proteasome system > N-degron pathways > Ac/N-degron pathway
Child terms with annotated genes: Protein homeostasis > ubiquitin-proteasome system > N-degron pathways > Ac/N-degron pathway > Doa10 E3 ubiquitin ligase complex > E3 ubiquitin ligase component Doa10 (5); Protein homeostasis > ubiquitin-proteasome system > N-degron pathways > Ac/N-degron pathway > Doa10 E3 ubiquitin ligase complex > E2 ubiquitin-conjugating component Ubc32 (1); Protein homeostasis > ubiquitin-proteasome system > N-degron pathways > Ac/N-degron pathway > Doa10 E3 ubiquitin ligase complex > E2 ubiquitin-conjugating component Ubc33/34 (1)
